Cationic antimicrobial peptide (CAMP) resistance - Mycobacterium antarcticum
KEGG pathway myq01503
Organism: Mycobacterium antarcticum (Prokaryotes > Bacteria > Actinomycetota > Mycolicibacterium)
Projected from a reference pathway through KEGG orthologs, so not all of it need apply to this organism.
Only part of this genome's gene assignments is listed here.
Class: Human Diseases > Drug resistance: antimicrobial

Genes:
* TUM20985_36320: hypothetical protein [K01448; EC 3.5.1.28]
* TUM20985_58880: N-acetylmuramoyl-L-alanine amidase [K01448; EC 3.5.1.28]
* ppiA (TUM20985_00120): peptidyl-prolyl cis-trans isomerase A (cyclophilin A) [K03767; EC 5.2.1.8]
